DNA replication - Candidatus Liberibacter africanus
KEGG pathway lau03030
Organism: Candidatus Liberibacter africanus (Prokaryotes > Bacteria > Alphaproteobacteria > Liberibacter)
Projected from a reference pathway through KEGG orthologs, so not all of it need apply to this organism.
Class: Genetic Information Processing > Replication and repair

A complex network of interacting proteins and enzymes is required for DNA replication. Generally, DNA replication follows a multistep enzymatic pathway. At the DNA replication fork, a DNA helicase (DnaB or MCM complex) precedes the DNA synthetic machinery and unwinds the duplex parental DNA in cooperation with the SSB or RPA. On the leading strand, replication occurs continuously in a 5 to 3 direction, whereas on the lagging strand, DNA replication occurs discontinuously by synthesis and joining of short Okazaki fragments. In prokaryotes, the leading strand replication apparatus consists of a DNA polymerase (pol III core), a sliding clamp (beta), and a clamp loader (gamma delta complex). The DNA primase (DnaG) is needed to form RNA primers. Normally, during replication of the lagging-strand DNA template, an RNA primer is removed either by an RNase H or by the 5 to 3 exonuclease activity of DNA pol I, and the DNA ligase joins the Okazaki fragments. In eukaryotes, three DNA polymerases (alpha, delta, and epsilon) have been identified. DNA primase forms a permanent complex with DNA polymerase alpha. PCNA and RFC function as a clamp and a clamp loader. FEN 1 and RNase H1 remove the RNA from the Okazaki fragments and DNA ligase I joins the DNA.

## Genes
  G293_02620: DNA polymerase III subunit epsilon [K02342; EC 2.7.7.7]
  dnaE (G293_00775): DNA polymerase III subunit alpha [K02337; EC 2.7.7.7]
  G293_02360: DNA polymerase III subunits gamma and tau [K02343; EC 2.7.7.7]
  G293_00490: DNA polymerase III subunit delta' [K02341; EC 2.7.7.7]
  G293_02555: DNA polymerase III subunit delta [K02340; EC 2.7.7.7]
  G293_01560: DNA polymerase III subunit chi [K02339; EC 2.7.7.7]
  G293_02870: DNA polymerase III subunit beta [K02338; EC 2.7.7.7]
  G293_00230: replicative DNA helicase [K02314; EC 5.6.2.3]
  G293_01335: replicative DNA helicase [K02314; EC 5.6.2.3]
  G293_00770: DNA primase [K02316; EC 2.7.7.101]
  G293_00295: single-strand binding protein (ssb) [K03111]
  G293_02525: ribonuclease H [K03469; EC 3.1.26.4]
  G293_05030: ribonuclease HII [K03470; EC 3.1.26.4]
  G293_04485: NAD-dependent DNA ligase LigA [K01972; EC 6.5.1.2]
